Organism: Setaria viridis
Source: MapMan bin assignment (PLAZA 5.0)

Genes assigned to this bin (2):
- LOC117845102 (uncharacterized LOC117845102)
- LOC117834564 (uncharacterized LOC117834564)

MapMan bin: Chromatin organisation > DNA methylation > ROS1-mediated DNA demethylation > ROS1-recruitment complex > transposon-derived factor HDP1
Identifier: 12.5.3.2.4
Parent bin: Chromatin organisation > DNA methylation > ROS1-mediated DNA demethylation > ROS1-recruitment complex
